# Streptomycin biosynthesis - Dolichospermum heterosporum
KEGG pathway dht00521
Organism: Dolichospermum heterosporum (Prokaryotes > Bacteria > Cyanobacteriota > Dolichospermum)
Genes are placed on KEGG's reference pathway by orthology. The organism may not use every step.
Only part of this genome's gene assignments is listed here.
Class: Metabolism > Biosynthesis of other secondary metabolites

dTDP-L-Rha biosynthesis, Glc-1P => dTDP-L-Rha (module M00793, complete in this genome)
1) D-Glucose 1-phosphate => dTDP-glucose. Reaction R02328.
2) dTDP-glucose => dTDP-4-oxo-6-deoxy-D-glucose. dTDP-glucose <=> dTDP-4-oxo-6-deoxy-D-glucose + H2O (R06513, EC 4.2.1.46). Catalysed by dTDP-glucose 4,6-dehydratase: rfbB (NG743_09155).
3) dTDP-4-oxo-6-deoxy-D-glucose <=> dTDP-4-dehydro-beta-L-rhamnose (R06514, EC 5.1.3.13). Catalysed by dTDP-4-dehydrorhamnose 3,5-epimerase: rfbC (NG743_11860), rfbC (NG743_16530).
4) dTDP-4-dehydro-beta-L-rhamnose => dTDP-L-rhamnose. dTDP-L-rhamnose + NADP+ <=> dTDP-4-dehydro-beta-L-rhamnose + NADPH + H+ (R02777, EC 1.1.1.133). Catalysed by dTDP-4-dehydrorhamnose reductase: rfbD (NG743_16525).

Further reactions
- D-Glucose => D-Glucose 6-phosphate. ATP + D-Glucose <=> ADP + D-Glucose 6-phosphate (R00299, EC 2.7.1.2). Catalysed by glucokinase: NG743_26415.

Modules complete in this genome
- dTDP-L-Rha biosynthesis, Glc-1P => dTDP-L-Rha (M00793)
